3-deoxy-D-manno-octulosonate biosynthesis in Bordetella ansorpii

Class: Carbohydrate biosynthesis. Proteins placed by automatic annotation (unreviewed entries).

Sub-pathway: 3-deoxy-D-manno-octulosonate from D-ribulose 5-phosphate
Step 2 of 3: 3-deoxy-8-phosphooctulonate synthase (EC 2.5.1.55). Genes: kdsA (SAMEA3906486_01995, A0A157SDF9)
  D-arabinose 5-phosphate + phosphoenolpyruvate + H2O = 3-deoxy-alpha-D-manno-2-octulosonate-8-phosphate + phosphate [RHEA:14053]
